L-homocysteine biosynthesis in Solilutibacter pythonis

Class: Amino-acid biosynthesis. Proteins placed by automatic annotation (unreviewed entries).

Sub-pathway: L-homocysteine from S-adenosyl-L-homocysteine
Step 1 of 1: adenosylhomocysteinase (EC 3.13.2.1). Genes: ahcY (EBB59_08875, A0A3M2HYX2)
  S-adenosyl-L-homocysteine + H2O = L-homocysteine + adenosine [RHEA:21708]
